7,8-dihydroneopterin triphosphate biosynthesis in Martinezella lusitana

Class: Cofactor biosynthesis. Proteins placed by automatic annotation (unreviewed entries).

Sub-pathway: 7,8-dihydroneopterin triphosphate from GTP
Step 1 of 1: GTP cyclohydrolase I (EC 3.5.4.16). Genes: folE (GA0061101_105346, A0A1C3VID1), GA0061101_14217 (A0A1C3XHE8), folE (GR212_34435, A0A6L9UJU5), folE (GGD46_006048, A0A7X0IY37)
  GTP + H2O = 7,8-dihydroneopterin 3'-triphosphate + formate + H(+) [RHEA:17473]
